Organism: Carica papaya
Source: MapMan bin assignment (PLAZA 5.0)

Genes assigned to this bin (1):
- Cpa.g.sc138.49

MapMan bin: Chromatin organisation > post-translational histone modification > histone lysine methylation > COMPASS histone trimethylation complex > component RBL
Identifier: 12.3.3.1.2
Parent bin: Chromatin organisation > post-translational histone modification > histone lysine methylation > COMPASS histone trimethylation complex
